# Styrene degradation - Flavivirga eckloniae
KEGG pathway fek00643
Organism: Flavivirga eckloniae (Prokaryotes > Bacteria > Bacteroidota > Flavivirga)
Genes are placed on KEGG's reference pathway by orthology. The organism may not use every step.
Class: Metabolism > Xenobiotics biodegradation and metabolism

[Reactions]
* Homogentisate => 4-Maleylacetoacetate. Homogentisate + Oxygen <=> 4-Maleylacetoacetate (R02519, EC 1.13.11.5). Catalysed by homogentisate 1,2-dioxygenase: C1H87_13970.
* 4-Fumarylacetoacetate => Fumarate + Acetoacetate. Acetoacetate + Fumarate <=> 4-Fumarylacetoacetate + H2O (R01364, EC 3.7.1.2). Catalysed by fumarylacetoacetase: fahA (C1H87_02055).
* Acrylamide => Acrylic acid. Acrylic acid + Ammonia <=> Acrylamide + H2O (R05551, EC 3.5.1.4). Catalysed by amidase: C1H87_02885.
* 2-Phenylacetamide => Phenylacetic acid. 2-Phenylacetamide + H2O <=> Phenylacetic acid + Ammonia (R02540, EC 3.5.1.4). Catalysed by amidase: C1H87_02885.
* Phenylacetonitrile => Phenylacetic acid. Phenylacetonitrile + 2 H2O <=> Phenylacetic acid + Ammonia (R07855, EC 3.5.5.1). Catalysed by nitrilase: C1H87_16400.
